MapMan bin: Protein modification > phosphorylation > TKL protein kinase superfamily > LRR-VI protein kinase families > protein kinase (LRR-VI-1)
Species: Daucus carota
Database: MapMan bin assignment (PLAZA 5.0)
Identifier: 18.4.1.6.1
Parent bin: Protein modification > phosphorylation > TKL protein kinase superfamily > LRR-VI protein kinase families

Genes assigned to this bin (8):
DCAR_009085, DCAR_011312, DCAR_020655, DCAR_021769, DCAR_021772, DCAR_026219, DCAR_027395, DCAR_031046
